Organism: Hymenobacter actinosclerus. Proteins placed by automatic annotation (unreviewed entries).

Sub-pathway: malonyl-CoA from acetyl-CoA
Step 1 of 1: biotin carboxylase (EC 6.3.4.14). Genes: SAMN04487998_2014 (A0A1I0EWI2)
  N(6)-biotinyl-L-lysyl-[protein] + hydrogencarbonate + ATP = N(6)-carboxybiotinyl-L-lysyl-[protein] + ADP + phosphate + H(+) [RHEA:13501]
Step 1 of 1: acetyl-CoA carboxytransferase (EC 2.1.3.15). Genes: accA (SAMN04487998_1435, A0A1I0DLC4), accD (SAMN04487998_2698, A0A1I0H3J6)
  N(6)-carboxybiotinyl-L-lysyl-[protein] + acetyl-CoA = N(6)-biotinyl-L-lysyl-[protein] + malonyl-CoA [RHEA:54728]

Not placed at a step:
Other members. Genes: SAMN04487998_1696 (A0A1I0E5L7)

Pathway: malonyl-CoA biosynthesis (lipid metabolism) in Hymenobacter actinosclerus.
